Transport, Inner Membrane in Saccharopolyspora flava DSM 44771
Subsystem of EMBL GEMs Saccharopolyspora flava DSM 44771, a genome-scale metabolic model of Saccharopolyspora flava DSM 44771. It holds 144 reactions and 78 genes.
The model file names no subsystems; reactions are grouped by the subsystem or pathway that their identifiers have in BiGG, VMH, KEGG or MetaCyc, so a group may be only a fragment of its pathway.

1. 1,2 diacylglycerol transport via flipping (periplasm to cytoplasm, n-C12:0) (12DGR120tipp)
   1,2-Diacyl-sn-glycerol (didodecanoyl, n-C12:0) [periplasm] → 1,2-Diacyl-sn-glycerol (didodecanoyl, n-C12:0) [cytosol]

2. 1,2 diacylglycerol transport via flipping (periplasm to cytoplasm, n-C14:0) (12DGR140tipp)
   1,2-Diacyl-sn-glycerol (ditetradecanoyl, n-C14:0) [periplasm] → 1,2-Diacyl-sn-glycerol (ditetradecanoyl, n-C14:0) [cytosol]

3. 1,2 diacylglycerol transport via flipping (periplasm to cytoplasm, n-C14:1) (12DGR141tipp)
   1,2-Diacyl-sn-glycerol (ditetradec-7-enoyl, n-C14:1) [periplasm] → 1,2-Diacyl-sn-glycerol (ditetradec-7-enoyl, n-C14:1) [cytosol]

4. 1,2 diacylglycerol transport via flipping (periplasm to cytoplasm, n-C16:0) (12DGR160tipp)
   1,2-Diacyl-sn-glycerol (dihexadecanoyl, n-C16:0) [periplasm] → 1,2-Diacyl-sn-glycerol (dihexadecanoyl, n-C16:0) [cytosol]

5. 1,2 diacylglycerol transport via flipping (periplasm to cytoplasm, n-C16:1) (12DGR161tipp)
   1,2-Diacyl-sn-glycerol (dihexadec-9-enoyl, n-C16:1) [periplasm] → 1,2-Diacyl-sn-glycerol (dihexadec-9-enoyl, n-C16:1) [cytosol]

6. 1,2 diacylglycerol transport via flipping (periplasm to cytoplasm, n-C18:0) (12DGR180tipp)
   1,2-Diacyl-sn-glycerol (dioctadecanoyl, n-C18:0) [periplasm] → 1,2-Diacyl-sn-glycerol (dioctadecanoyl, n-C18:0) [cytosol]

7. 1,2 diacylglycerol transport via flipping (periplasm to cytoplasm, n-C18:1) (12DGR181tipp)
   1,2-Diacyl-sn-glycerol (dioctadec-11-enoyl, n-C18:1) [periplasm] → 1,2-Diacyl-sn-glycerol (dioctadec-11-enoyl, n-C18:1) [cytosol]

8. 2-Acyl-sn-glycero-3-phosphoethanolamine (n-C12:0) transporter via facilitated diffusion (periplasm) (2AGPE120tipp)
   2-Acyl-sn-glycero-3-phosphoethanolamine (n-C12:0) [periplasm] → 2-Acyl-sn-glycero-3-phosphoethanolamine (n-C12:0) [cytosol]

9. 2-Acyl-sn-glycero-3-phosphoethanolamine (n-C14:0) transporter via facilitated diffusion (periplasm) (2AGPE140tipp)
   2-Acyl-sn-glycero-3-phosphoethanolamine (n-C14:0) [periplasm] → 2-Acyl-sn-glycero-3-phosphoethanolamine (n-C14:0) [cytosol]

10. 2-Acyl-sn-glycero-3-phosphoethanolamine (n-C14:1) transporter via facilitated diffusion (periplasm) (2AGPE141tipp)
   2-Acyl-sn-glycero-3-phosphoethanolamine (n-C14:1) [periplasm] → 2-Acyl-sn-glycero-3-phosphoethanolamine (n-C14:1) [cytosol]

11. 2-Acyl-sn-glycero-3-phosphoethanolamine (n-C16:0) transporter via facilitated diffusion (periplasm) (2AGPE160tipp)
   2-Acyl-sn-glycero-3-phosphoethanolamine (n-C16:0) [periplasm] → 2-Acyl-sn-glycero-3-phosphoethanolamine (n-C16:0) [cytosol]

12. 2-Acyl-sn-glycero-3-phosphoethanolamine (n-C16:1) transporter via facilitated diffusion (periplasm) (2AGPE161tipp)
   2-Acyl-sn-glycero-3-phosphoethanolamine (n-C16:1) [periplasm] → 2-Acyl-sn-glycero-3-phosphoethanolamine (n-C16:1) [cytosol]

13. 2-Acyl-sn-glycero-3-phosphoethanolamine (n-C18:0) transporter via facilitated diffusion (periplasm) (2AGPE180tipp)
   2-Acyl-sn-glycero-3-phosphoethanolamine (n-C18:0) [periplasm] → 2-Acyl-sn-glycero-3-phosphoethanolamine (n-C18:0) [cytosol]

14. 2-Acyl-sn-glycero-3-phosphoethanolamine (n-C18:1) transporter via facilitated diffusion (periplasm) (2AGPE181tipp)
   2-Acyl-sn-glycero-3-phosphoethanolamine (n-C18:1) [periplasm] → 2-Acyl-sn-glycero-3-phosphoethanolamine (n-C18:1) [cytosol]

15. 2-Acyl-sn-glycero-3-phosphoglycerol (n-C12:0) transporter via facilitated diffusion (periplasm) (2AGPG120tipp)
   2-Acyl-sn-glycero-3-phosphoglycerol (n-C12:0) [periplasm] → 2-Acyl-sn-glycero-3-phosphoglycerol (n-C12:0) [cytosol]

16. 2-Acyl-sn-glycero-3-phosphoglycerol (n-C14:0) transporter via facilitated diffusion (periplasm) (2AGPG140tipp)
   2-Acyl-sn-glycero-3-phosphoglycerol (n-C14:0) [periplasm] → 2-Acyl-sn-glycero-3-phosphoglycerol (n-C14:0) [cytosol]

17. 2-Acyl-sn-glycero-3-phosphoglycerol (n-C14:1) transporter via facilitated diffusion (periplasm) (2AGPG141tipp)
   2-Acyl-sn-glycero-3-phosphoglycerol (n-C14:1) [periplasm] → 2-Acyl-sn-glycero-3-phosphoglycerol (n-C14:1) [cytosol]

18. 2-Acyl-sn-glycero-3-phosphoglycerol (n-C16:0) transporter via facilitated diffusion (periplasm) (2AGPG160tipp)
   2-Acyl-sn-glycero-3-phosphoglycerol (n-C16:0) [periplasm] → 2-Acyl-sn-glycero-3-phosphoglycerol (n-C16:0) [cytosol]

19. 2-Acyl-sn-glycero-3-phosphoglycerol (n-C16:1) transporter via facilitated diffusion (periplasm) (2AGPG161tipp)
   2-Acyl-sn-glycero-3-phosphoglycerol (n-C16:1) [periplasm] → 2-Acyl-sn-glycero-3-phosphoglycerol (n-C16:1) [cytosol]

20. 2-Acyl-sn-glycero-3-phosphoglycerol (n-C18:0) transporter via facilitated diffusion (periplasm) (2AGPG180tipp)
   2-Acyl-sn-glycero-3-phosphoglycerol (n-C18:0) [periplasm] → 2-Acyl-sn-glycero-3-phosphoglycerol (n-C18:0) [cytosol]

21. 2-Acyl-sn-glycero-3-phosphoglycerol (n-C18:1) transporter via facilitated diffusion (periplasm) (2AGPG181tipp)
   2-Acyl-sn-glycero-3-phosphoglycerol (n-C18:1) [periplasm] → 2-Acyl-sn-glycero-3-phosphoglycerol (n-C18:1) [cytosol]

22. 4 hydroxyphenylacetate transport in via proton symport periplasm (4HOXPACt2pp)
   H+ [periplasm] + 4-Hydroxyphenylacetate [periplasm] → H+ [cytosol] + 4-Hydroxyphenylacetate [cytosol]
   Genes: WP_093414544.1 or WP_093417918.1 or WP_093419781.1

23. Acetate reversible transport via proton symport (periplasm) (ACt2rpp)
   Acetate [periplasm] + H+ [periplasm] ⇌ Acetate [cytosol] + H+ [cytosol]
   Genes: WP_093419433.1

24. Na+/Acetate symport (periplasm) (ACt4pp)
   Acetate [periplasm] + Sodium [periplasm] ⇌ Acetate [cytosol] + Sodium [cytosol]
   Genes: WP_093413666.1 or WP_093419433.1

25. Adenosine transport in via proton symport (periplasm) (ADNt2pp)
   Adenosine [periplasm] + H+ [periplasm] ⇌ Adenosine [cytosol] + H+ [cytosol]

26. 2-oxoglutarate reversible transport via symport (periplasm) (AKGt2rpp)
   2-Oxoglutarate [periplasm] + H+ [periplasm] ⇌ 2-Oxoglutarate [cytosol] + H+ [cytosol]
   Genes: WP_093414823.1 or WP_093421125.1

27. D-alanyl-D-alanine (DalaDala) transport via ABC system (periplasm) (ALAALAabcpp)
   ATP [cytosol] + H2O [cytosol] + D-Alanyl-D-alanine [periplasm] → ADP [cytosol] + D-Alanyl-D-alanine [cytosol] + H+ [cytosol] + Phosphate [cytosol]
   Genes: (WP_093415178.1 and WP_093415180.1 and WP_093422960.1 and WP_093422963.1 and WP_093422965.1) or (WP_093415178.1 and WP_093422957.1 and WP_093422960.1 and WP_093422963.1 and WP_093422965.1) or (WP_093415180.1 and WP_093422954.1 and WP_093422960.1 and WP_093422963.1 and WP_093422965.1)

28. L-alanine transport in via proton symport (periplasm) (ALAt2pp)
   L-Alanine [periplasm] + H+ [periplasm] → L-Alanine [cytosol] + H+ [cytosol]
   Genes: WP_093423802.1

29. Allantoin transport in via proton symport (periplasm) (ALLTNt2rpp)
   Allantoin [periplasm] + H+ [periplasm] ⇌ Allantoin [cytosol] + H+ [cytosol]
   Genes: WP_093417912.1

30. L-arginine transport out via proton antiport (cytoplasm to periplasm) (ARGt3pp)
   L-Arginine [cytosol] + H+ [periplasm] → H+ [cytosol] + L-Arginine [periplasm]
   Genes: WP_093423453.1

31. L-asparagine reversible transport via proton symport (periplasm) (ASNt2rpp)
   L-Asparagine [periplasm] + H+ [periplasm] ⇌ L-Asparagine [cytosol] + H+ [cytosol]
   Genes: WP_093416294.1

32. Arsenite transporter via sodium antiport (periplasm) (ASO3t4pp)
   Arsenite [cytosol] + Sodium [periplasm] → Sodium [cytosol] + Arsenite [periplasm]
   Genes: WP_093424075.1

33. L-aspartate transport in via proton symport (periplasm) (ASPt2pp)
   L-Aspartate [periplasm] + H+ [periplasm] → L-Aspartate [cytosol] + H+ [cytosol]
   Genes: WP_093413844.1

34. Beta-alanine transport in via proton symport (periplasm) (BALAt2pp)
   Beta-Alanine [periplasm] + H+ [periplasm] → Beta-Alanine [cytosol] + H+ [cytosol]
   Genes: WP_093423802.1

35. Butanesulfonate transport via ABC system (periplasm) (BUTSO3abcpp)
   ATP [cytosol] + H2O [cytosol] + Butanesulfonate [periplasm] → ADP [cytosol] + Butanesulfonate [cytosol] + H+ [cytosol] + Phosphate [cytosol]
   Genes: WP_093422033.1 and WP_093423421.1 and WP_093423424.1

36. Butyrate transport via proton symport, reversible (periplasm) (BUTt2rpp)
   Butyrate (n-C4:0) [periplasm] + H+ [periplasm] ⇌ Butyrate (n-C4:0) [cytosol] + H+ [cytosol]
   Genes: WP_093419433.1

37. Butyrate transport via sodium symport (periplasm) (BUTt4pp)
   Butyrate (n-C4:0) [periplasm] + Sodium [periplasm] → Butyrate (n-C4:0) [cytosol] + Sodium [cytosol]
   Genes: WP_093419433.1

38. L-Cysteinylglycine (Cys-Gly) transport via ABC system (periplasm) (CGLYabcpp)
   ATP [cytosol] + H2O [cytosol] + Cys-Gly [periplasm] → ADP [cytosol] + Cys-Gly [cytosol] + H+ [cytosol] + Phosphate [cytosol]
   Genes: (WP_093415178.1 and WP_093415180.1 and WP_093422960.1 and WP_093422963.1 and WP_093422965.1) or (WP_093415178.1 and WP_093422957.1 and WP_093422960.1 and WP_093422963.1 and WP_093422965.1) or (WP_093415180.1 and WP_093422954.1 and WP_093422960.1 and WP_093422963.1 and WP_093422965.1)

39. Choline transport via ABC system (periplasm) (CHLabcpp)
   ATP [cytosol] + H2O [cytosol] + Choline [periplasm] → ADP [cytosol] + Choline [cytosol] + H+ [cytosol] + Phosphate [cytosol]
   Genes: WP_093419482.1 and WP_093419484.1 and WP_093419487.1

40. CITt kt (CITt_kt)
   Citrate [periplasm] + H+ [periplasm] → Citrate [cytosol] + H+ [cytosol]
   Genes: WP_093422154.1

41. CO2 transporter via diffusion (periplasm) (CO2tpp)
   CO2 [periplasm] ⇌ CO2 [cytosol]
   Genes: none (spontaneous)

42. L-carnitine transport via ABC system (periplasm) (CRNabcpp)
   ATP [cytosol] + H2O [cytosol] + L-Carnitine [periplasm] → ADP [cytosol] + L-Carnitine [cytosol] + H+ [cytosol] + Phosphate [cytosol]
   Genes: WP_093419482.1 and WP_093419484.1 and WP_093419487.1

43. L-carnitine outward transport (H+ antiport) (CRNt2rpp)
   L-Carnitine [periplasm] + H+ [periplasm] ⇌ L-Carnitine [cytosol] + H+ [cytosol]
   Genes: WP_093416984.1

44. D-carnitine outward transport (H+ antiport) (CRNDt2rpp)
   D-Carnitine [periplasm] + H+ [periplasm] ⇌ D-Carnitine [cytosol] + H+ [cytosol]
   Genes: WP_093416984.1

45. Crotonobetaine transport via ABC system (periplasm) (CTBTabcpp)
   ATP [cytosol] + H2O [cytosol] + Crotonobetaine [periplasm] → ADP [cytosol] + Crotonobetaine [cytosol] + H+ [cytosol] + Phosphate [cytosol]

46. Cronobetaine outward transport (H+ antiport) (CTBTt2rpp)
   Crotonobetaine [periplasm] + H+ [periplasm] ⇌ Crotonobetaine [cytosol] + H+ [cytosol]
   Genes: WP_093416984.1

47. Deoxyadenosine transport in via proton symport (periplasm) (DADNt2pp)
   Deoxyadenosine [periplasm] + H+ [periplasm] → Deoxyadenosine [cytosol] + H+ [cytosol]

48. D-alanine transport in via proton symport (periplasm) (DALAt2pp)
   D-Alanine [periplasm] + H+ [periplasm] → D-Alanine [cytosol] + H+ [cytosol]
   Genes: WP_093423802.1

49. D-lactate transport via proton symport (periplasm) (D_LACt2pp)
   H+ [periplasm] + D-Lactate [periplasm] ⇌ H+ [cytosol] + D-Lactate [cytosol]
   Genes: WP_093418150.1 or WP_093423418.1

50. D-serine transport in via proton symport (periplasm) (DSERt2pp)
   H+ [periplasm] + D-Serine [periplasm] → H+ [cytosol] + D-Serine [cytosol]
   Genes: WP_093423802.1

51. Ethanesulfonate transport via ABC system (periplasm) (ETHSO3abcpp)
   ATP [cytosol] + H2O [cytosol] + Ethanesulfonate [periplasm] → ADP [cytosol] + Ethanesulfonate [cytosol] + H+ [cytosol] + Phosphate [cytosol]
   Genes: (WP_093415759.1 and WP_093416032.1 and WP_093417852.1) or (WP_093422033.1 and WP_093423421.1 and WP_093423424.1)

52. Iron (II) transport via ABC system (GTP) (periplasm) (FE2Gabcpp)
   GTP [cytosol] + H2O [cytosol] + Fe2+ [periplasm] → Fe2+ [cytosol] + GDP [cytosol] + H+ [cytosol] + Phosphate [cytosol]
   Genes: WP_093420979.1

53. Enterochelin transport2 via ABC system periplasm (FEENTER2tpp)
   ATP [cytosol] + Enterochelin [cytosol] + H2O [cytosol] → ADP [cytosol] + H+ [cytosol] + Phosphate [cytosol] + Enterochelin [periplasm]
   Genes: WP_093413724.1

54. Enterochelin transport (secretion) (FEENTERtpp)
   Enterochelin [cytosol] + H+ [periplasm] → H+ [cytosol] + Enterochelin [periplasm]
   Genes: WP_093415389.1 or WP_093423185.1

55. D-galactarte transport via proton symport, reversible (periplasm) (GALCTt2rpp)
   D-Galactarate [periplasm] + H+ [periplasm] ⇌ D-Galactarate [cytosol] + H+ [cytosol]
   Genes: WP_093418866.1

56. D-galactose transport in via proton symport (periplasm) (GALt2pp)
   D-Galactose [periplasm] + H+ [periplasm] → D-Galactose [cytosol] + H+ [cytosol]
   Genes: WP_093420550.1

57. D-gluconate transport via proton symport, reversible (periplasm) (GLCNt2rpp)
   D-Gluconate [periplasm] + H+ [periplasm] ⇌ D-Gluconate [cytosol] + H+ [cytosol]
   Genes: WP_093413074.1 or WP_093415819.1 or WP_093421743.1

58. D-glucarate transport via proton symport, reversible (periplasm) (GLCRt2rpp)
   D-Glucarate [periplasm] + H+ [periplasm] ⇌ D-Glucarate [cytosol] + H+ [cytosol]
   Genes: WP_093418866.1

59. D-glucose transport in via proton symport (periplasm) (GLCt2pp)
   D-Glucose [periplasm] + H+ [periplasm] → D-Glucose [cytosol] + H+ [cytosol]
   Genes: WP_093418608.1 or WP_093420550.1

60. D-glucuronate transport via proton symport, reversible (periplasm) (GLCURt2rpp)
   D-Glucuronate [periplasm] + H+ [periplasm] ⇌ D-Glucuronate [cytosol] + H+ [cytosol]
   Genes: WP_093418449.1

61. L-glutamate transport via proton symport, reversible (periplasm) (GLUt2rpp)
   L-Glutamate [periplasm] + H+ [periplasm] ⇌ L-Glutamate [cytosol] + H+ [cytosol]
   Genes: WP_093413844.1

62. Glycine betaine transport via ABC system (periplasm) (GLYBabcpp)
   ATP [cytosol] + H2O [cytosol] + Glycine betaine [periplasm] → ADP [cytosol] + Glycine betaine [cytosol] + H+ [cytosol] + Phosphate [cytosol]
   Genes: WP_093419482.1 and WP_093419484.1 and WP_093419487.1

63. Glycine betaine transport via proton symport (periplasm) (GLYBt2pp)
   Glycine betaine [periplasm] + H+ [periplasm] → Glycine betaine [cytosol] + H+ [cytosol]
   Genes: WP_093416984.1

64. Glycolate transport via proton symport, reversible (periplasm) (GLYCLTt2rpp)
   Glycolate [periplasm] + H+ [periplasm] ⇌ Glycolate [cytosol] + H+ [cytosol]
   Genes: WP_093418150.1 or WP_093423418.1

65. Glycolate transport via sodium symport (periplasm) (GLYCLTt4pp)
   Glycolate [periplasm] + Sodium [periplasm] → Glycolate [cytosol] + Sodium [cytosol]
   Genes: WP_093413666.1

66. Glycine transport in via proton symport (periplasm) (GLYt2pp)
   Glycine [periplasm] + H+ [periplasm] → Glycine [cytosol] + H+ [cytosol]
   Genes: WP_093423802.1

67. H2O transport via diffusion (periplasm) (H2Otpp)
   H2O [periplasm] ⇌ H2O [cytosol]
   Genes: none (spontaneous)

68. Hexanoate transport via proton symport, reversible (periplasm) (HEXt2rpp)
   H+ [periplasm] + Hexanoate (n-C6:0) [periplasm] ⇌ H+ [cytosol] + Hexanoate (n-C6:0) [cytosol]

69. L-histidine reversible transport via proton symport (periplasm) (HISt2rpp)
   H+ [periplasm] + L-Histidine [periplasm] ⇌ H+ [cytosol] + L-Histidine [cytosol]
   Genes: WP_093423802.1

70. ICITt kt (ICITt_kt)
   H+ [periplasm] + Isocitrate [periplasm] ⇌ H+ [cytosol] + Isocitrate [cytosol]
   Genes: WP_093422154.1

71. Na+/myo-inositol symporter (periplasm) (INOSTt4pp)
   Myo-Inositol [periplasm] + Sodium [periplasm] → Myo-Inositol [cytosol] + Sodium [cytosol]
   Genes: WP_093413607.1

72. Inosine transport in via proton symport (periplasm) (INSt2pp)
   H+ [periplasm] + Inosine [periplasm] ⇌ H+ [cytosol] + Inosine [cytosol]

73. Isethionate transport via ABC system (periplasm) (ISETACabcpp)
   ATP [cytosol] + H2O [cytosol] + Isethionic acid [periplasm] → ADP [cytosol] + H+ [cytosol] + Isethionic acid [cytosol] + Phosphate [cytosol]
   Genes: (WP_093415759.1 and WP_093416032.1 and WP_093417852.1) or (WP_093422033.1 and WP_093423421.1 and WP_093423424.1)

74. Lactose transport via proton aniport (periplasm) (LCTSt3ipp)
   Lactose [cytosol] + H+ [periplasm] → H+ [cytosol] + Lactose [periplasm]
   Genes: WP_093414438.1

75. L-lactate reversible transport via proton symport (periplasm) (L_LACt2rpp)
   H+ [periplasm] + L-Lactate [periplasm] ⇌ H+ [cytosol] + L-Lactate [cytosol]
   Genes: WP_093418150.1 or WP_093423418.1

76. L-lysine transport out via proton antiport (cytoplasm to periplasm) (LYSt3pp)
   L-Lysine [cytosol] + H+ [periplasm] → H+ [cytosol] + L-Lysine [periplasm]
   Genes: WP_093420066.1 or WP_093423453.1

77. Maltohexaose transport via ABC system (periplasm) (MALTHXabcpp)
   ATP [cytosol] + H2O [cytosol] + Maltohexaose [periplasm] → ADP [cytosol] + H+ [cytosol] + Maltohexaose [cytosol] + Phosphate [cytosol]
   Genes: (WP_093415517.1 and WP_093415688.1 and WP_093418598.1 and WP_093419274.1) or (WP_093415688.1 and WP_093418598.1 and WP_093419274.1 and WP_093421262.1)

78. Melibiose transport in via antiport (periplasm) (MELIBt3ipp)
   Melibiose [cytosol] + H+ [periplasm] → H+ [cytosol] + Melibiose [periplasm]
   Genes: WP_093414438.1

79. Manganese (Mn+2) transport in via proton symport (periplasm) (MNt2pp)
   H+ [periplasm] + Mn2+ [periplasm] → H+ [cytosol] + Mn2+ [cytosol]
   Genes: WP_093413346.1 and WP_093413348.1 and WP_093414578.1

80. Methanesulfonate transport via ABC system (periplasm) (MSO3abcpp)
   ATP [cytosol] + H2O [cytosol] + Methanesulfonate [periplasm] → ADP [cytosol] + H+ [cytosol] + Methanesulfonate [cytosol] + Phosphate [cytosol]
   Genes: (WP_093415759.1 and WP_093416032.1 and WP_093417852.1) or (WP_093422033.1 and WP_093423421.1 and WP_093423424.1)

81. Phosphatidate transport via ABC system (n-C12:0, periplasm) (PA120abcpp)
   ATP [cytosol] + H2O [cytosol] + 1,2-didodecanoyl-sn-glycerol 3-phosphate [cytosol] → ADP [cytosol] + H+ [cytosol] + Phosphate [cytosol] + 1,2-didodecanoyl-sn-glycerol 3-phosphate [periplasm]
   Genes: WP_093418518.1

82. Phosphatidate transport via ABC system (n-C14:0, periplasm) (PA140abcpp)
   ATP [cytosol] + H2O [cytosol] + 1,2-ditetradecanoyl-sn-glycerol 3-phosphate [cytosol] → ADP [cytosol] + H+ [cytosol] + Phosphate [cytosol] + 1,2-ditetradecanoyl-sn-glycerol 3-phosphate [periplasm]
   Genes: WP_093418518.1

83. Phosphatidate transport via ABC system (n-C14:1, periplasm) (PA141abcpp)
   ATP [cytosol] + H2O [cytosol] + 1,2-ditetradec-7-enoyl-sn-glycerol 3-phosphate [cytosol] → ADP [cytosol] + H+ [cytosol] + Phosphate [cytosol] + 1,2-ditetradec-7-enoyl-sn-glycerol 3-phosphate [periplasm]
   Genes: WP_093418518.1

84. Phosphatidate transport via ABC system (n-C16:0, periplasm) (PA160abcpp)
   ATP [cytosol] + H2O [cytosol] + 1,2-dihexadecanoyl-sn-glycerol 3-phosphate [cytosol] → ADP [cytosol] + H+ [cytosol] + Phosphate [cytosol] + 1,2-dihexadecanoyl-sn-glycerol 3-phosphate [periplasm]
   Genes: WP_093418518.1

85. Phosphatidate transport via ABC system (n-C16:1, periplasm) (PA161abcpp)
   ATP [cytosol] + H2O [cytosol] + 1,2-dihexadec-9-enoyl-sn-glycerol 3-phosphate [cytosol] → ADP [cytosol] + H+ [cytosol] + Phosphate [cytosol] + 1,2-dihexadec-9-enoyl-sn-glycerol 3-phosphate [periplasm]
   Genes: WP_093418518.1

86. Phosphatidate transport via ABC system (n-C18:0, periplasm) (PA180abcpp)
   ATP [cytosol] + H2O [cytosol] + 1,2-dioctadecanoyl-sn-glycerol 3-phosphate [cytosol] → ADP [cytosol] + H+ [cytosol] + Phosphate [cytosol] + 1,2-dioctadecanoyl-sn-glycerol 3-phosphate [periplasm]
   Genes: WP_093418518.1

87. Phosphatidate transport via ABC system (n-C18:1, periplasm) (PA181abcpp)
   ATP [cytosol] + H2O [cytosol] + 1,2-dioctadec-11-enoyl-sn-glycerol 3-phosphate [cytosol] → ADP [cytosol] + H+ [cytosol] + Phosphate [cytosol] + 1,2-dioctadec-11-enoyl-sn-glycerol 3-phosphate [periplasm]
   Genes: WP_093418518.1

88. Phenylacetic acid transport via sodium symport MSF (PACt3)
   Sodium [periplasm] + Phenylacetic acid [periplasm] ⇌ Sodium [cytosol] + Phenylacetic acid [cytosol]

89. Phosphatidylethanolamine transport via ABC system (n-C12:0, periplasm) (PE120abcpp)
   ATP [cytosol] + H2O [cytosol] + Phosphatidylethanolamine (didodecanoyl, n-C12:0) [cytosol] → ADP [cytosol] + H+ [cytosol] + Phosphate [cytosol] + Phosphatidylethanolamine (didodecanoyl, n-C12:0) [periplasm]
   Genes: WP_093416133.1 or WP_093418518.1

90. Phosphatidylethanolamine transport via ABC system (n-C14:0, periplasm) (PE140abcpp)
   ATP [cytosol] + H2O [cytosol] + Phosphatidylethanolamine (ditetradecanoyl, n-C14:0) [cytosol] → ADP [cytosol] + H+ [cytosol] + Phosphate [cytosol] + Phosphatidylethanolamine (ditetradecanoyl, n-C14:0) [periplasm]
   Genes: WP_093418518.1

91. Phosphatidylethanolamine transport via ABC system (n-C14:1, periplasm) (PE141abcpp)
   ATP [cytosol] + H2O [cytosol] + Phosphatidylethanolamine (ditetradec-7-enoyl, n-C14:1) [cytosol] → ADP [cytosol] + H+ [cytosol] + Phosphate [cytosol] + Phosphatidylethanolamine (ditetradec-7-enoyl, n-C14:1) [periplasm]
   Genes: WP_093418518.1

92. Phosphatidylethanolamine transport via ABC system (n-C16:0, periplasm) (PE160abcpp)
   ATP [cytosol] + H2O [cytosol] + Phosphatidylethanolamine (dihexadecanoyl, n-C16:0) [cytosol] → ADP [cytosol] + H+ [cytosol] + Phosphate [cytosol] + Phosphatidylethanolamine (dihexadecanoyl, n-C16:0) [periplasm]
   Genes: WP_093416133.1 or WP_093418518.1

93. Phosphatidylethanolamine transport via ABC system (n-C16:1, periplasm) (PE161abcpp)
   ATP [cytosol] + H2O [cytosol] + Phosphatidylethanolamine (dihexadec-9enoyl, n-C16:1) [cytosol] → ADP [cytosol] + H+ [cytosol] + Phosphate [cytosol] + Phosphatidylethanolamine (dihexadec-9enoyl, n-C16:1) [periplasm]
   Genes: WP_093416133.1 or WP_093418518.1

94. Phosphatidylethanolamine transport via ABC system (n-C18:0, periplasm) (PE180abcpp)
   ATP [cytosol] + H2O [cytosol] + Phosphatidylethanolamine (dioctadecanoyl, n-C18:0) [cytosol] → ADP [cytosol] + H+ [cytosol] + Phosphate [cytosol] + Phosphatidylethanolamine (dioctadecanoyl, n-C18:0) [periplasm]
   Genes: WP_093416133.1 or WP_093418518.1

95. Phosphatidylethanolamine transport via ABC system (n-C18:1, periplasm) (PE181abcpp)
   ATP [cytosol] + H2O [cytosol] + Phosphatidylethanolamine (dioctadec-11-enoyl, n-C18:1) [cytosol] → ADP [cytosol] + H+ [cytosol] + Phosphate [cytosol] + Phosphatidylethanolamine (dioctadec-11-enoyl, n-C18:1) [periplasm]
   Genes: WP_093416133.1 or WP_093418518.1

96. Phosphatidylglycerol transport via ABC system (n-C12:0, periplasm) (PG120abcpp)
   ATP [cytosol] + H2O [cytosol] + Phosphatidylglycerol (didodecanoyl, n-C12:0) [cytosol] → ADP [cytosol] + H+ [cytosol] + Phosphate [cytosol] + Phosphatidylglycerol (didodecanoyl, n-C12:0) [periplasm]
   Genes: WP_093418518.1

97. Phosphatidylglycerol transport via ABC system (n-C14:0, periplasm) (PG140abcpp)
   ATP [cytosol] + H2O [cytosol] + Phosphatidylglycerol (ditetradecanoyl, n-C14:0) [cytosol] → ADP [cytosol] + H+ [cytosol] + Phosphate [cytosol] + Phosphatidylglycerol (ditetradecanoyl, n-C14:0) [periplasm]
   Genes: WP_093418518.1

98. Phosphatidylglycerol transport via ABC system (n-C14:1, periplasm) (PG141abcpp)
   ATP [cytosol] + H2O [cytosol] + Phosphatidylglycerol (ditetradec-7-enoyl, n-C14:1) [cytosol] → ADP [cytosol] + H+ [cytosol] + Phosphate [cytosol] + Phosphatidylglycerol (ditetradec-7-enoyl, n-C14:1) [periplasm]
   Genes: WP_093418518.1

99. Phosphatidylglycerol transport via ABC system (n-C16:0, periplasm) (PG160abcpp)
   ATP [cytosol] + H2O [cytosol] + Phosphatidylglycerol (dihexadecanoyl, n-C16:0) [cytosol] → ADP [cytosol] + H+ [cytosol] + Phosphate [cytosol] + Phosphatidylglycerol (dihexadecanoyl, n-C16:0) [periplasm]
   Genes: WP_093418518.1

100. Phosphatidylglycerol transport via ABC system (n-C16:1, periplasm) (PG161abcpp)
   ATP [cytosol] + H2O [cytosol] + Phosphatidylglycerol (dihexadec-9-enoyl, n-C16:1) [cytosol] → ADP [cytosol] + H+ [cytosol] + Phosphate [cytosol] + Phosphatidylglycerol (dihexadec-9-enoyl, n-C16:1) [periplasm]
   Genes: WP_093418518.1

101. Phosphatidylglycerol transport via ABC system (n-C18:0, periplasm) (PG180abcpp)
   ATP [cytosol] + H2O [cytosol] + Phosphatidylglycerol (dioctadecanoyl, n-C18:0) [cytosol] → ADP [cytosol] + H+ [cytosol] + Phosphate [cytosol] + Phosphatidylglycerol (dioctadecanoyl, n-C18:0) [periplasm]
   Genes: WP_093418518.1

102. Phosphatidylglycerol transport via ABC system (n-C18:1, periplasm) (PG181abcpp)
   ATP [cytosol] + H2O [cytosol] + Phosphatidylglycerol (dioctadec-11-enoyl, n-C18:1) [cytosol] → ADP [cytosol] + H+ [cytosol] + Phosphate [cytosol] + Phosphatidylglycerol (dioctadec-11-enoyl, n-C18:1) [periplasm]
   Genes: WP_093418518.1

103. Phosphatidylglycerophosphate transport via ABC system (n-C12:0, periplasm) (PGP120abcpp)
   ATP [cytosol] + H2O [cytosol] + Phosphatidylglycerophosphate (didodecanoyl, n-C12:0) [cytosol] → ADP [cytosol] + H+ [cytosol] + Phosphate [cytosol] + Phosphatidylglycerophosphate (didodecanoyl, n-C12:0) [periplasm]
   Genes: WP_093416133.1 or WP_093418518.1

104. Phosphatidylglycerophosphate transport via ABC system (n-C14:0, periplasm) (PGP140abcpp)
   ATP [cytosol] + H2O [cytosol] + Phosphatidylglycerophosphate (ditetradecanoyl, n-C14:0) [cytosol] → ADP [cytosol] + H+ [cytosol] + Phosphate [cytosol] + Phosphatidylglycerophosphate (ditetradecanoyl, n-C14:0) [periplasm]
   Genes: WP_093418518.1

105. Phosphatidylglycerophosphate transport via ABC system (n-C14:1, periplasm) (PGP141abcpp)
   ATP [cytosol] + H2O [cytosol] + Phosphatidylglycerophosphate (ditetradec-7-enoyl, n-C14:1) [cytosol] → ADP [cytosol] + H+ [cytosol] + Phosphate [cytosol] + Phosphatidylglycerophosphate (ditetradec-7-enoyl, n-C14:1) [periplasm]
   Genes: WP_093418518.1

106. Phosphatidylglycerophosphate transport via ABC system (n-C16:0, periplasm) (PGP160abcpp)
   ATP [cytosol] + H2O [cytosol] + Phosphatidylglycerophosphate (dihexadecanoyl, n-C16:0) [cytosol] → ADP [cytosol] + H+ [cytosol] + Phosphate [cytosol] + Phosphatidylglycerophosphate (dihexadecanoyl, n-C16:0) [periplasm]
   Genes: WP_093416133.1 or WP_093418518.1

107. Phosphatidylglycerophosphate transport via ABC system (n-C16:1, periplasm) (PGP161abcpp)
   ATP [cytosol] + H2O [cytosol] + Phosphatidylglycerophosphate (dihexadec-9-enoyl, n-C16:1) [cytosol] → ADP [cytosol] + H+ [cytosol] + Phosphate [cytosol] + Phosphatidylglycerophosphate (dihexadec-9-enoyl, n-C16:1) [periplasm]
   Genes: WP_093416133.1 or WP_093418518.1

108. Phosphatidylglycerophosphate transport via ABC system (n-C18:0, periplasm) (PGP180abcpp)
   ATP [cytosol] + H2O [cytosol] + Phosphatidylglycerophosphate (dioctadecanoyl, n-C18:0) [cytosol] → ADP [cytosol] + H+ [cytosol] + Phosphate [cytosol] + Phosphatidylglycerophosphate (dioctadecanoyl, n-C18:0) [periplasm]
   Genes: WP_093416133.1 or WP_093418518.1

109. Phosphatidylglycerophosphate transport via ABC system (n-C18:1, periplasm) (PGP181abcpp)
   ATP [cytosol] + H2O [cytosol] + Phosphatidylglycerophosphate (dioctadec-11-enoyl, n-C18:1) [cytosol] → ADP [cytosol] + H+ [cytosol] + Phosphate [cytosol] + Phosphatidylglycerophosphate (dioctadec-11-enoyl, n-C18:1) [periplasm]
   Genes: WP_093416133.1 or WP_093418518.1

110. Protoheme transport via ABC system (periplasm) (PHEMEabcpp), EC 3.6.3.41
   ATP [cytosol] + H2O [cytosol] + Protoheme [cytosol] → ADP [cytosol] + H+ [cytosol] + Phosphate [cytosol] + Protoheme [periplasm]

111. L-phenylalanine reversible transport via proton symport (periplasm) (PHEt2rpp)
   H+ [periplasm] + L-Phenylalanine [periplasm] ⇌ H+ [cytosol] + L-Phenylalanine [cytosol]
   Genes: WP_093423802.1

112. Inorganic diphosphatase (one proton translocation) (periplasm) (PPA_1pp), EC 3.6.1.1
   H2O [cytosol] + Diphosphate [cytosol] → 2 Phosphate [cytosol] + H+ [periplasm]
   Genes: WP_093415614.1

113. H+/Propionate symporter (periplasm) (PPAt2pp)
   H+ [periplasm] + Propionate (n-C3:0) [periplasm] → H+ [cytosol] + Propionate (n-C3:0) [cytosol]
   Genes: WP_093419433.1

114. Na+/Propionate symporter (periplasm) (PPAt4pp)
   Sodium [periplasm] + Propionate (n-C3:0) [periplasm] → Sodium [cytosol] + Propionate (n-C3:0) [cytosol]
   Genes: WP_093419433.1 or WP_093421531.1

115. L-proline transport via ABC system (periplasm) (PROabcpp)
   ATP [cytosol] + H2O [cytosol] + L-Proline [periplasm] → ADP [cytosol] + H+ [cytosol] + Phosphate [cytosol] + L-Proline [cytosol]
   Genes: WP_093419482.1 and WP_093419484.1 and WP_093419487.1

116. L-proline reversible transport via proton symport (periplasm) (PROt2rpp)
   H+ [periplasm] + L-Proline [periplasm] ⇌ H+ [cytosol] + L-Proline [cytosol]
   Genes: WP_093416984.1 or WP_093423802.1

117. L-Prolinylglycine (Pro-Gly) transport via ABC system (periplasm) (PROGLYabcpp)
   ATP [cytosol] + H2O [cytosol] + L-Prolinylglycine [periplasm] → ADP [cytosol] + H+ [cytosol] + Phosphate [cytosol] + L-Prolinylglycine [cytosol]
   Genes: (WP_093415178.1 and WP_093415180.1 and WP_093422960.1 and WP_093422963.1 and WP_093422965.1) or (WP_093415178.1 and WP_093422957.1 and WP_093422960.1 and WP_093422963.1 and WP_093422965.1) or (WP_093415180.1 and WP_093422954.1 and WP_093422960.1 and WP_093422963.1 and WP_093422965.1)

118. Na+/Proline-L symporter (periplasm) (PROt4pp)
   Sodium [periplasm] + L-Proline [periplasm] → Sodium [cytosol] + L-Proline [cytosol]
   Genes: WP_093421531.1

119. Putrescine transport in via proton symport (PTRCt2pp)
   H+ [periplasm] + Putrescine [periplasm] → H+ [cytosol] + Putrescine [cytosol]
   Genes: WP_093415985.1

120. Pyruvate reversible transport via proton symport (periplasm) (PYRt2rpp)
   H+ [periplasm] + Pyruvate [periplasm] ⇌ H+ [cytosol] + Pyruvate [cytosol]
   Genes: WP_093419433.1

121. Pyruvate transport via sodium symport (PYRt4pp)
   Sodium [periplasm] + Pyruvate [periplasm] → Sodium [cytosol] + Pyruvate [cytosol]
   Genes: WP_093419433.1

122. D-ribose transport via ABC system (periplasm) (RIBabcpp), EC 3.6.3.17
   ATP [cytosol] + H2O [cytosol] + D-Ribose [periplasm] → ADP [cytosol] + H+ [cytosol] + Phosphate [cytosol] + D-Ribose [cytosol]
   Genes: WP_093413920.1

123. Salmochelin S4 transport via ABC system periplasm (SALCHS4abcpp)
   ATP [cytosol] + H2O [cytosol] + Salmochelin-S4 [cytosol] → ADP [cytosol] + H+ [cytosol] + Phosphate [cytosol] + Salmochelin-S4 [periplasm]
   Genes: WP_093413724.1

124. Shikimate transport in via proton symport (periplasm) (SKMt2pp)
   H+ [periplasm] + Shikimate [periplasm] → H+ [cytosol] + Shikimate [cytosol]
   Genes: WP_093416329.1 or WP_093422183.1

125. Sulfoacetate transport via ABC system (periplasm) (SULFACabcpp)
   ATP [cytosol] + H2O [cytosol] + Sulfoacetate [periplasm] → ADP [cytosol] + H+ [cytosol] + Phosphate [cytosol] + Sulfoacetate [cytosol]
   Genes: WP_093422033.1 and WP_093423421.1 and WP_093423424.1

126. D Tartrate facilitated transport periplasm (TARTRDtpp)
   D-tartrate [periplasm] ⇌ D-tartrate [cytosol]

127. Taurine transport via ABC system (periplasm) (TAURabcpp), EC 3.6.3.36
   ATP [cytosol] + H2O [cytosol] + Taurine [periplasm] → ADP [cytosol] + H+ [cytosol] + Phosphate [cytosol] + Taurine [cytosol]
   Genes: (WP_093415759.1 and WP_093416032.1 and WP_093417852.1) or (WP_093422033.1 and WP_093423421.1 and WP_093423424.1)

128. L-threonine efflux transport via proton antiport (periplasm) (THRt2pp)
   L-Threonine [cytosol] + H+ [periplasm] → H+ [cytosol] + L-Threonine [periplasm]
   Genes: WP_093417043.1

129. L-tryptophan reversible transport via proton symport (periplasm) (TRPt2rpp)
   H+ [periplasm] + L-Tryptophan [periplasm] ⇌ H+ [cytosol] + L-Tryptophan [cytosol]
   Genes: WP_093423802.1

130. L-tyrosine reversible transport via proton symport (periplasm) (TYRt2rpp)
   H+ [periplasm] + L-Tyrosine [periplasm] ⇌ H+ [cytosol] + L-Tyrosine [cytosol]
   Genes: WP_093423802.1

131. UHBZ1t LPAREN pp RPAREN (UHBZ1t_pp)
   H+ [periplasm] + 4-Hydroxybenzoate [periplasm] ⇌ 4-Hydroxybenzoate [cytosol] + H+ [cytosol]
   Genes: WP_093417661.1

132. Uracil transport in via proton symport (periplasm) (URAt2pp)
   H+ [periplasm] + Uracil [periplasm] → H+ [cytosol] + Uracil [cytosol]
   Genes: WP_093418800.1

133. Uridine transport in via proton symport (periplasm) (URIt2pp)
   H+ [periplasm] + Uridine [periplasm] ⇌ H+ [cytosol] + Uridine [cytosol]

134. Xanthosine transport via proton symport (periplasm) (XTSNt2rpp)
   H+ [periplasm] + Xanthosine [periplasm] ⇌ H+ [cytosol] + Xanthosine [cytosol]

135. L-arabinose transport via proton symport (periplasm) (ARBt2rpp)
   L-Arabinose [periplasm] + H+ [periplasm] ⇌ L-Arabinose [cytosol] + H+ [cytosol]
   Genes: WP_093420550.1

136. L-arabinose transport via proton antiport (periplasm) (ARBt3ipp)
   L-Arabinose [cytosol] + H+ [periplasm] → H+ [cytosol] + L-Arabinose [periplasm]
   Genes: WP_093414438.1

137. Arsenate reversible transport via symport (periplasm) (ASO4rt2rpp)
   H+ [periplasm] + Arsenate [periplasm] ⇌ Arsenate [cytosol] + H+ [cytosol]

138. Arsenate transporter via sodium antiport (periplasm) (ASO4t4pp)
   Arsenate [cytosol] + Sodium [periplasm] → Sodium [cytosol] + Arsenate [periplasm]
   Genes: WP_093424075.1

139. L-cysteine uptake via ABC system (periplasm) (CYSabcpp), EC 3.6.3.21
   ATP [cytosol] + H2O [cytosol] + L-Cysteine [periplasm] → ADP [cytosol] + L-Cysteine [cytosol] + H+ [cytosol] + Phosphate [cytosol]
   Genes: WP_093416373.1 and WP_093416378.1 and WP_093420737.1

140. L-cysteine export via facilitated transport (CYStpp)
   L-Cysteine [cytosol] → L-Cysteine [periplasm]
   Genes: WP_093422952.1

141. D-arabinose transport via proton symport (periplasm) (DARBt2rpp)
   H+ [periplasm] + D Arabinose [periplasm] → H+ [cytosol] + D Arabinose [cytosol]
   Genes: WP_093420550.1

142. D-arabinose transport via proton antiport (periplasm) (DARBt3ipp)
   H+ [periplasm] + D Arabinose [cytosol] → H+ [cytosol] + D Arabinose [periplasm]
   Genes: WP_093414438.1 or WP_093420409.1

143. Glutathione export via ABC system (cytoplasm to periplasm) (GTHRDabc2pp)
   ATP [cytosol] + Reduced glutathione [cytosol] + H2O [cytosol] → ADP [cytosol] + H+ [cytosol] + Phosphate [cytosol] + Reduced glutathione [periplasm]
   Genes: WP_093419939.1

144. Reduced glutathione via ABC system (periplasm) (GTHRDabcpp)
   ATP [cytosol] + H2O [cytosol] + Reduced glutathione [periplasm] → ADP [cytosol] + Reduced glutathione [cytosol] + H+ [cytosol] + Phosphate [cytosol]
   Genes: (WP_093413124.1 and WP_093415181.1 and WP_093417186.1 and WP_093419276.1) or (WP_093413124.1 and WP_093415181.1 and WP_093419276.1 and WP_093423216.1) or (WP_093415181.1 and WP_093418654.1 and WP_093419276.1 and WP_093423216.1)